L-phenylalanine biosynthesis in Alkalicoccus daliensis

Class: Amino-acid biosynthesis. Proteins placed by automatic annotation (unreviewed entries).

Sub-pathway: phenylpyruvate from prephenate
Step 1 of 1: prephenate dehydratase (EC 4.2.1.51). Genes: SAMN04488053_101929 (A0A1H0BLT5)
  prephenate + H(+) = 3-phenylpyruvate + CO2 + H2O [RHEA:21648]
